One subsystem of Path2Models BMID000000140937, a genome-scale metabolic model of Phaeosphaeria nodorum (strain SN15 / ATCC MYA-4574 / FGSC 10173): 7 reactions and 13 genes.
The model assigns no subsystems; reactions are grouped by the KEGG pathway of their KEGG reaction, so a group may be only a fragment of its pathway. Arrows are two-way because the pipeline did not curate directions.

- H2O + NAD(+) + L-glutamate <=> H(+) + NADH(2-) + NH4(+) + 2-oxoglutarate in the intracellular. L-glutamate:NAD+ oxidoreductase (deaminating) (EC 1.4.1.2, 1.4.1.3, 1.4.1.4), encoded by SNOG_09723 or SNOG_05229 or SNOG_05230 or SNOG_01477.
- H2O + L-alanine zwitterion + NAD(+) <=> H(+) + NADH(2-) + NH4(+) + pyruvate in the intracellular. L-Alanine:NAD+ oxidoreductase (deaminating) (EC 1.4.1.1), encoded by SNOG_05049 or SNOG_12441.
- H(+) + 3-sulfino-L-alanine <=> dioxygen + L-cysteine zwitterion in the intracellular. L-Cysteine:oxygen oxidoreductase (EC 1.13.11.20), encoded by SNOG_11809.
- H(+) + L-cysteate(1-) <=> CO(2) + taurine in the intracellular. 3-Sulfo-L-alanine carboxy-lyase (taurine-forming) (EC 4.1.1.-, 4.1.1.15, 4.1.1.29), encoded by SNOG_02205 or SNOG_07710 or SNOG_14568.
- H(+) + 3-sulfino-L-alanine <=> CO(2) + hypotaurine zwitterion in the intracellular. 3-Sulfino-L-alanine carboxy-lyase (EC 4.1.1.15, 4.1.1.29), encoded by SNOG_02205 or SNOG_07710 or SNOG_14568.
- taurine + (5-L-Glutamyl)-peptide <=> a peptide + 5-Glutamyl-taurine in the intracellular. (5-L-glutamyl)-peptide:taurine 5-glutamyltransferase (EC 2.3.2.2), encoded by SNOG_03494 or SNOG_06623.
- acetyl phosphate(2-) + ADP <=> acetate + ATP in the intracellular. ATP:acetate phosphotransferase (EC 2.7.2.1, 2.7.2.15), encoded by SNOG_13877.

Genes: SNOG_09723, SNOG_05229, SNOG_05230, SNOG_01477, SNOG_11809, SNOG_02205, SNOG_07710, SNOG_14568, SNOG_03494, SNOG_06623, SNOG_13877, SNOG_05049, SNOG_12441

Subsystem: Taurine and hypotaurine metabolism